Pathway: Glyoxylate and dicarboxylate metabolism - Microvirgula aerodenitrificans
KEGG pathway maer00630
Organism: Microvirgula aerodenitrificans (Prokaryotes > Bacteria > Betaproteobacteria > Microvirgula)
Genes are placed on KEGG's reference pathway by orthology. The organism may not use every step.
Class: Metabolism > Carbohydrate metabolism

Glyoxylate cycle (module M00012, complete in this genome)
(1) Acetyl-CoA + Oxaloacetate <=> Citrate. Citrate + CoA <=> Acetyl-CoA + H2O + Oxaloacetate (R00351, EC 2.3.3.1). Catalysed by citrate synthase: gltA (DAI18_02695).
(2) Citrate <=> cis-Aconitate. Citrate <=> cis-Aconitate + H2O (R01325, EC 4.2.1.3). Catalysed by aconitate hydratase: acnA (DAI18_14990); aconitate hydratase 2 / 2-methylisocitrate dehydratase: acnB (DAI18_15000).
(3) cis-Aconitate <=> Isocitrate. Isocitrate <=> cis-Aconitate + H2O (R01900, EC 4.2.1.3). Catalysed by aconitate hydratase: acnA; aconitate hydratase 2 / 2-methylisocitrate dehydratase: acnB.
(4) Isocitrate => Glyoxylate. Isocitrate <=> Succinate + Glyoxylate (R00479, EC 4.1.3.1). Catalysed by isocitrate/methylisocitrate lyase: DAI18_03390.
(5) Acetyl-CoA + Glyoxylate <=> (S)-Malate. (S)-Malate + CoA <=> Acetyl-CoA + H2O + Glyoxylate (R00472, EC 2.3.3.9). Catalysed by malate synthase: DAI18_03420.
(6) (S)-Malate <=> Oxaloacetate. (S)-Malate + NAD+ <=> Oxaloacetate + NADH + H+ (R00342, EC 1.1.1.37). Catalysed by malate dehydrogenase: DAI18_02730.

Further reactions
  Acetyl-CoA => Acetoacetyl-CoA. 2 Acetyl-CoA <=> CoA + Acetoacetyl-CoA (R00238, EC 2.3.1.9). Catalysed by acetyl-CoA C-acetyltransferase: DAI18_07960, DAI18_14265.
  Acetoacetyl-CoA => (R)-3-Hydroxybutanoyl-CoA. (R)-3-Hydroxybutanoyl-CoA + NADP+ <=> Acetoacetyl-CoA + NADPH + H+ (R01977, EC 1.1.1.36). Catalysed by acetoacetyl-CoA reductase: DAI18_13080.
  (R)-3-Hydroxybutanoyl-CoA => Crotonoyl-CoA. (R)-3-Hydroxybutanoyl-CoA <=> Crotonoyl-CoA + H2O (R03027, EC 4.2.1.55). Catalysed by 3-hydroxybutyryl-CoA dehydratase: DAI18_04690.
  2-Phosphoglycolate => Glycolate. 2-Phosphoglycolate + H2O <=> Glycolate + Orthophosphate (R01334, EC 3.1.3.18). Catalysed by phosphoglycolate phosphatase: DAI18_12470, DAI18_15630.
  Glycolate + Oxygen <=> Glyoxylate + Hydrogen peroxide (R00475, EC 1.1.3.15). Catalysed by glycolate dehydrogenase FAD-linked subunit: DAI18_18700; glycolate dehydrogenase FAD-binding subunit: DAI18_18705; glycolate dehydrogenase iron-sulfur subunit: DAI18_18710.
  Hydrogen peroxide => Oxygen. 2 Hydrogen peroxide <=> Oxygen + 2 H2O (R00009, EC 1.11.1.6). Catalysed by catalase: DAI18_08005.
  Glycine => L-Serine. 5,10-Methylenetetrahydrofolate + Glycine + H2O <=> Tetrahydrofolate + L-Serine (R00945, EC 2.1.2.1). Catalysed by glycine hydroxymethyltransferase: DAI18_17435, DAI18_17470, glyA (DAI18_01980).
  Hydroxypyruvate => D-Glycerate. D-Glycerate + NAD+ <=> Hydroxypyruvate + NADH + H+ (R01388, EC 1.1.1.29). Catalysed by glycerate dehydrogenase: DAI18_18905.
  Glycine => Ammonia. Glycine + Tetrahydrofolate + NAD+ <=> 5,10-Methylenetetrahydrofolate + Ammonia + CO2 + NADH + H+ (R01221, EC 1.4.1.27). Catalysed by glycine cleavage system P protein (glycine dehydrogenase): gcvP (DAI18_03320); dihydrolipoyl dehydrogenase: DAI18_15845, lpdA (DAI18_02675); glycine cleavage system T protein (aminomethyltransferase): gcvT (DAI18_03330); glycine cleavage system H protein: gcvH (DAI18_03325).
  Formate <=> CO2. Formate + NAD+ <=> H+ + CO2 + NADH (R00519, EC 1.17.1.9). Catalysed by formate dehydrogenase major subunit: fdnG (DAI18_08610), fdnG (DAI18_11905); formate dehydrogenase iron-sulfur subunit: fdxH (DAI18_08605), fdxH (DAI18_11900); formate dehydrogenase subunit gamma: DAI18_08600, DAI18_11895.
  Glycolate => Glyoxylate. Glycolate + Acceptor <=> Glyoxylate + Reduced acceptor (R00476, EC 1.1.99.14). Catalysed by glycolate dehydrogenase FAD-linked subunit: DAI18_18700; glycolate dehydrogenase FAD-binding subunit: DAI18_18705; glycolate dehydrogenase iron-sulfur subunit: DAI18_18710.
  Glycolate <=> Glyoxylate. Glycolate + NAD+ <=> Glyoxylate + NADH + H+ (R00717, EC 1.1.1.29). Catalysed by glycerate dehydrogenase: DAI18_18905.
  L-Glutamate => L-Glutamine. ATP + L-Glutamate + Ammonia <=> ADP + Orthophosphate + L-Glutamine (R00253, EC 6.3.1.2). Catalysed by glutamine synthetase: glnA (DAI18_10120), DAI18_01925, DAI18_06615.
  Hydroxypyruvate <=> 2-Hydroxy-3-oxopropanoate (R01394, EC 5.3.1.22). Catalysed by hydroxypyruvate isomerase: DAI18_02215.
  D-Glycerate <=> 2-Hydroxy-3-oxopropanoate. D-Glycerate + NAD+ <=> 2-Hydroxy-3-oxopropanoate + NADH + H+ (R01745, EC 1.1.1.60). Catalysed by 2-hydroxy-3-oxopropionate reductase: DAI18_02455.
  D-Glycerate <=> 2-Hydroxy-3-oxopropanoate. D-Glycerate + NADP+ <=> 2-Hydroxy-3-oxopropanoate + NADPH + H+ (R01747, EC 1.1.1.60). Catalysed by 2-hydroxy-3-oxopropionate reductase: DAI18_02455.
  D-Glycerate => 2-Phospho-D-glycerate. D-Glycerate + ATP <=> 2-Phospho-D-glycerate + ADP (R08572, EC 2.7.1.165). Catalysed by glycerate 2-kinase: DAI18_14600.
  Acetate => Acetyl-CoA. ATP + Acetate + CoA <=> AMP + Diphosphate + Acetyl-CoA (R00235, EC 6.2.1.1). Catalysed by acetyl-CoA synthetase: acs (DAI18_16290), acs (DAI18_02795).
  4-Hydroxy-2-oxoglutarate <=> Pyruvate + Glyoxylate (R00470, EC 4.1.3.42). Catalysed by 2-dehydro-3-deoxyphosphogluconate aldolase / (4S)-4-hydroxy-2-oxoglutarate aldolase: DAI18_06215.
  N-Formylderivatives => Formate. 10-Formyltetrahydrofolate + H2O <=> Formate + Tetrahydrofolate (R00944, EC 3.5.1.10). Catalysed by formyltetrahydrofolate deformylase: purU (DAI18_11005).

Modules complete in this genome
  Glyoxylate cycle (M00012)
  Glycine cleavage system (M00621)
